Organism: Chlamydomonas reinhardtii
Source: MapMan bin assignment (MapMan 3, JGI v5.5)

APC (3):
- CHLRE_13g571850v5 (uncharacterized protein)
- CHLRE_12g556650v5 (uncharacterized protein)
- CHLRE_13g562950v5 (uncharacterized protein)

MapMan bin: cell > division;protein > degradation > ubiquitin > E3
Parent bin: cell > division;protein > degradation > ubiquitin
Child terms with annotated genes: cell > division;protein > degradation > ubiquitin > E3 > APC (3)
